Organism: Solanum tuberosum
Source: MapMan bin assignment (Mercator4 v7, UniTato)

Genes assigned to this bin (1):
- Soltu.DM.12G021630

MapMan bin: Cytoskeleton organisation > microtubular network > microtubule Tubulin heterodimer formation > Augmin gamma-Tubulin Ring Complex recruiting complex > component *(AUG4)
Identifier: 20.1.2.2.4
Parent bin: Cytoskeleton organisation > microtubular network > microtubule Tubulin heterodimer formation > Augmin gamma-Tubulin Ring Complex recruiting complex
